One subsystem of Path2Models BMID000000141085, a genome-scale metabolic model of Emericella nidulans (strain FGSC A4 / ATCC 38163 / CBS 112.46 / NRRL 194 / M139): 4 reactions and 7 genes.
The model assigns no subsystems; reactions are grouped by the KEGG pathway of their KEGG reaction, so a group may be only a fragment of its pathway. Arrows are two-way because the pipeline did not curate directions.

1. succinyl-CoA:acetoacetate CoA-transferase, EC 2.8.3.5
   acetoacetate + succinyl-CoA(5-) <=> acetoacetyl-CoA(4-) + succinate(2-)  (intracellular)
   Genes: AN4007_2 or AN5669_2 or AN9394_2

2. Acetyl-CoA:acetyl-CoA C-acetyltransferase, EC 2.3.1.16, 2.3.1.9
   CoA + acetoacetyl-CoA(4-) <=> 2 acetyl-CoA(4-)  (intracellular)
   Genes: AN1409_2 or AN4179_2

3. acetyl-CoA:acetoacetyl-CoA C-acetyltransferase (thioester-hydrolysing, carboxymethyl-forming), EC 2.3.3.10, 4.1.3.5
   H(+) + CoA + (3S)-3-hydroxy-3-methylglutaryl-CoA(5-) <=> acetoacetyl-CoA(4-) + H2O + acetyl-CoA(4-)  (intracellular)
   Genes: AN4923_2

4. (S)-3-hydroxy-3-methylglutaryl-CoA acetoacetate-lyase (acetyl-CoA-forming), EC 4.1.3.4
   acetoacetate + acetyl-CoA(4-) <=> (3S)-3-hydroxy-3-methylglutaryl-CoA(5-)  (intracellular)
   Genes: AN5273_2

Genes: AN1409_2, AN4179_2, AN4923_2, AN5273_2, AN4007_2, AN5669_2, AN9394_2

Subsystem: Synthesis and degradation of ketone bodies